XMP biosynthesis via de novo pathway in Paraburkholderia dioscoreae

Class: Purine metabolism. Proteins placed by automatic annotation (unreviewed entries).

Sub-pathway: XMP from IMP
Step 1 of 1: IMP dehydrogenase (EC 1.1.1.205). Genes: guaB (PDMSB3_2566, A0A5Q4ZE66)
  IMP + NAD(+) + H2O = XMP + NADH + H(+) [RHEA:11708]
